A KEGG organism pathway
Organism: Pyrococcus sp. ST04 (Prokaryotes > Archaea > Methanobacteriota > Pyrococcus)
Genes are placed on KEGG's reference pathway by orthology. The organism may not use every step.

## Reactions
- L-Tyrosine <=> 3-(4-Hydroxyphenyl)pyruvate. L-Tyrosine + 2-Oxoglutarate <=> 3-(4-Hydroxyphenyl)pyruvate + L-Glutamate (R00734, EC 2.6.1.1, 2.6.1.9). Catalysed by aspartate aminotransferase: Py04_1613, Py04_0704; histidinol-phosphate aminotransferase: Py04_0445, Py04_1649.
- L-Tyrosine => Tyramine. L-Tyrosine <=> Tyramine + CO2 (R00736, EC 4.1.1.25). Catalysed by tyrosine decarboxylase / aspartate 1-decarboxylase: Py04_1152.

Name of this pathway: Tyrosine metabolism - Pyrococcus sp. ST04
KEGG pathway pys00350
Class: Metabolism > Amino acid metabolism
